# Cytoskeleton organisation > microtubular network > microtubule dynamics

Organism: Erigeron canadensis
Source: MapMan bin assignment (PLAZA 5.0)

Cytoskeleton organisation > microtubular network > microtubule dynamics > microtubule (MT) plus-end-tracking (12):
- ECA232G1462
- ECA232G1206
- ECA246G1634
- ECA246G3266
- ECA248G3421
- ECA238G3759
- ECA246G3041
- ECA246G2205
- ECA232G4834
- ECA240G3571
- ECA233G2193
- ECA246G4739

Cytoskeleton organisation > microtubular network > microtubule dynamics > microtubule-stabilizing factor (WDL) (11):
ECA232G3456, ECA233G0896, ECA233G1448, ECA233G1996, ECA238G1406, ECA238G1457, ECA240G2079, ECA246G1173, ECA246G4170, ECA246G4794, ECA248G0938

Cytoskeleton organisation > microtubular network > microtubule dynamics > microtubule growth pause state regulator (SPR2) (2):
ECA236G3325, ECA246G4761

Cytoskeleton organisation > microtubular network > microtubule dynamics > cortical microtubule organisation (11):
- ECA233G0798
- ECA233G2480
- ECA233G4892
- ECA233G5137
- ECA234G0195
- ECA234G3466
- ECA240G3135
- ECA246G2305
- ECA247G4134
- ECA248G3221
- ECA248G3897

Identifier: 20.1.5
Parent bin: Cytoskeleton organisation > microtubular network
Child terms with annotated genes: Cytoskeleton organisation > microtubular network > microtubule dynamics > microtubule (MT) plus-end-tracking (12); Cytoskeleton organisation > microtubular network > microtubule dynamics > microtubule-stabilizing factor (WDL) (11); Cytoskeleton organisation > microtubular network > microtubule dynamics > microtubule growth pause state regulator (SPR2) (2); Cytoskeleton organisation > microtubular network > microtubule dynamics > cortical microtubule organisation (11)
